# Phytohormone action > signalling peptides > NCRP (non-cysteine-rich-peptide) category > DVL/ROT-peptide activity > DVL/RTFL-precursor polypeptide

Organism: Oryza sativa ssp. japonica
Source: MapMan bin assignment (PLAZA 5.0)

Genes assigned to this bin (17):
- RTFL3 (Small polypeptide ROTUNDIFOLIA LIKE 3)
- Os01g0178850
- LOC112939883 (small polypeptide ROTUNDIFOLIA LIKE 2-like)
- LOC112939278 (small polypeptide DEVIL 4)
- LOC4327506 (small polypeptide DEVIL 6)
- RTFL2 (Small polypeptide ROTUNDIFOLIA LIKE 2)
- LOC9271650 (small polypeptide DEVIL 9)
- Os01g0525800
- LOC112939280 (small polypeptide DEVIL 4)
- Os12g0573600
- Os05g0110200
- Os01g0525350
- Os05g0179100
- Os05g0549232
- LOC107278465 (small polypeptide DEVIL 11)
- LOC112936454 (small polypeptide DEVIL 4)
- LOC4332399 (small polypeptide DEVIL 11)

Identifier: 11.10.1.6.1
Parent bin: Phytohormone action > signalling peptides > NCRP (non-cysteine-rich-peptide) category > DVL/ROT-peptide activity
